Fatty acid biosynthesis in Syntrophomonas wolfei subsp. wolfei str. Goettingen G311

Class: Lipid metabolism. Proteins placed by automatic annotation (unreviewed entries).

Member: 3-oxoacyl-[acyl-carrier-protein] reductase (EC 1.1.1.100). Genes: Swol_1850 (Q0AVV6)
  a (3R)-hydroxyacyl-[ACP] + NADP(+) = a 3-oxoacyl-[ACP] + NADPH + H(+) [RHEA:17397]
Member: beta-ketoacyl-[acyl-carrier-protein] synthase I (EC 2.3.1.41); beta-ketoacyl-[acyl-carrier-protein] synthase II (EC 2.3.1.179). Genes: Swol_1848 (Q0AVV8)
  a fatty acyl-[ACP] + malonyl-[ACP] + H(+) = a 3-oxoacyl-[ACP] + holo-[ACP] + CO2 [RHEA:22836]
  (9Z)-hexadecenoyl-[ACP] + malonyl-[ACP] + H(+) = 3-oxo-(11Z)-octadecenoyl-[ACP] + holo-[ACP] + CO2 [RHEA:55040]
Other members. Genes: acpP (Swol_1849, Q0AVV7), acpP (Swol_0772, Q0AYW1)
